Enterococcus faecalis K-4
=========================

Carbohydrate-active enzymes of this genome, by CAZy family (locus or protein name [GenBank protein]).
Taxonomy ID: 1351
Lineage: cellular organisms; Bacteria; Bacillati; Bacillota; Bacilli; Lactobacillales; Enterococcaceae; Enterococcus
Glycoside Hydrolases (GH) in 53 proteins; GlycosylTransferases (GT) in 25 proteins; Polysaccharide Lyases (PL) in 2 proteins; Carbohydrate Esterases (CE) in 4 proteins; Auxiliary Activitys (AA) in 2 proteins; Carbohydrate-Binding Modules (CBM) in 11 proteins

GH1
  EFK4_19710 [BDC77068.1]
  EFK4_12680 [BDC76365.1]
  EFK4_02260 [BDC75323.1]
  EFK4_02250 (ArB) [BDC75322.1]
  EFK4_09760 [BDC76073.1]
  EFK4_02450 (CelA) [BDC75342.1]
  EFK4_07660 [BDC75863.1]
GH2
  EFK4_20730 [BDC77170.1]
GH3
  EFK4_09710 [BDC76068.1]
GH4
  EFK4_11430 [BDC76240.1]
GH13
  EFK4_10830 [BDC76180.1]
  EFK4_12640 [BDC76361.1]
  EFK4_10820 [BDC76179.1]
  EFK4_16020 (TreA) [BDC76699.1]
GH18
  EFK4_22160 [BDC77313.1]
  EFK4_02610 [BDC75358.1]
GH18+GH20
  EFK4_01050 [BDC75202.1]
GH23
  EFK4_26930 [BDC77790.1]
  EFK4_11830 [BDC76280.1]
GH25
  EFK4_17170 [BDC76814.1]
GH25+CBM50+CBM50
  EFK4_21550 [BDC77252.1]
GH31+CBM32
  EFK4_15370 [BDC76634.1]
GH32
  EFK4_12650 (Scrβ-1) [BDC76362.1]
GH35
  EFK4_05680 [BDC75665.1]
  EFK4_15180 [BDC76615.1]
GH38
  EFK4_13640 [BDC76461.1]
GH63
  EFK4_00630 [BDC75160.1]
GH65
  EFK4_24690 [BDC77566.1]
  EFK4_07040 [BDC75801.1]
GH73
  EFK4_26490 [BDC77746.1]
  EFK4_27610 [BDC77858.1]
  EFK4_02070 [BDC75304.1]
  EFK4_15360 [BDC76633.1]
  EFK4_18000 [BDC76897.1]
GH73+CBM50
  EFK4_12440 [BDC76341.1]
GH73+CBM50+CBM50
  EFK4_19980 [BDC77095.1]
GH73+CBM50+CBM50+CBM50+CBM50+CBM50+CBM50
  EFK4_05560 [BDC75653.1]
GH88
  EFK4_17750 [BDC76872.1]
  EFK4_05670 [BDC75664.1]
GH92
  EFK4_17570 [BDC76854.1]
GH94
  EFK4_09720 [BDC76069.1]
GH101
  EFK4_15130 [BDC76610.1]
GH105
  EFK4_03230 [BDC75420.1]
GH125
  EFK4_13650 [BDC76462.1]
GH126
  EFK4_06340 [BDC75731.1]
GH136+CBM96
  EFK4_17690 [BDC76866.1]
GH154
  EFK4_17760 [BDC76873.1]
  EFK4_05650 [BDC75662.1]
GH170
  EFK4_18650 [BDC76962.1]
  EFK4_05900 [BDC75687.1]
  EFK4_11970 [BDC76294.1]
GT2
  EFK4_18920 [BDC76989.1]
  EFK4_22570 [BDC77354.1]
  EFK4_17360 [BDC76833.1]
  EFK4_17040 [BDC76801.1]
  EFK4_17190 [BDC76816.1]
  EFK4_06370 [BDC75734.1]
  EFK4_17140 [BDC76811.1]
  EFK4_17340 [BDC76831.1]
  EFK4_17290 [BDC76826.1]
  EFK4_17130 [BDC76810.1]
  EFK4_17240 [BDC76821.1]
GT2+GT2
  EFK4_17230 [BDC76820.1]
GT4
  EFK4_22420 [BDC77339.1]
  EFK4_22410 [BDC77338.1]
GT8
  EFK4_15230 (Gspα-1) [BDC76620.1]
  EFK4_15240 (Gspα-2) [BDC76621.1]
GT28
  EFK4_07410 (MurG) [BDC75838.1]
GT51
  EFK4_04300 [BDC75527.1]
  EFK4_08880 [BDC75985.1]
  EFK4_14550 [BDC76552.1]
GT119
  EFK4_18850 [BDC76982.1]
  EFK4_10280 [BDC76125.1]
  EFK4_19180 [BDC77015.1]
  EFK4_10290 [BDC76126.1]
GTnc
  EFK4_17350 [BDC76832.1]
PL8
  EFK4_05730 [BDC75670.1]
CE4
  EFK4_15680 [BDC76665.1]
CE7
  EFK4_09690 [BDC76066.1]
CE9
  EFK4_23620 (Nagα-2) [BDC77459.1]
  EFK4_10440 (Nagα-1) [BDC76141.1]
AA10
  EFK4_25390 [BDC77636.1]
  EFK4_02620 [BDC75359.1]
CBM32+PL8
  EFK4_23510 [BDC77448.1]
CBM34+GH13
  EFK4_10810 [BDC76178.1]
CBM50
  EFK4_27540 [BDC77851.1]
  EFK4_03370 [BDC75434.1]
  EFK4_12080 [BDC76305.1]